A KEGG organism pathway
Organism: Trichinella spiralis (Eukaryotes > Animals > other Ecdysozoa > Nematodes)
Derived from the reference map by orthology, which does not show that the pathway is active here.

[Genes]
  Tsp_04141: protein SYM1 [K13348]
  Tsp_02522: enoyl-CoA hydratase/isomerase family protein [K12663; EC 5.3.3.21]
  Tsp_03433: ABC transporter transmembrane region 2 family protein [K05678; EC 7.6.2.8]
  Tsp_06708: lonCoA ligase 5 [K01897; EC 6.2.1.3]
  Tsp_03822: lonCoA ligase 3 [K01897; EC 6.2.1.3]
  Tsp_00453: lonCoA ligase 5 [K01897; EC 6.2.1.3]
  Tsp_14591: peroxisomal 3,2-trans-enoyl-CoA isomerase [K13239; EC 5.3.3.8]
  Tsp_08781: putative acyl-CoA thioesterase II [K11992; EC 3.1.2.27]
  Tsp_10152: acyl-CoA thioesterase II [K11992; EC 3.1.2.27]
  Tsp_06629: phosphomevalonate kinase [K13273; EC 2.7.4.2]
  Tsp_06181: isocitrate dehydrogenase, NADP-dependent [K00031; EC 1.1.1.42]
  Tsp_06937: putative peroxisomal catalase 1 [K03781; EC 1.11.1.6]
  Tsp_06941: putative catalase [K03781; EC 1.11.1.6]
  Tsp_11103: putative copper/zinc superoxide dismutase [K04565; EC 1.15.1.1]
  Tsp_12552: superoxide dismutase [K04564; EC 1.15.1.1]
  Tsp_01933: superoxide dismutase [K04564; EC 1.15.1.1]

Name of this pathway: Peroxisome - Trichinella spiralis
KEGG pathway tsp04146
Class: Cellular Processes > Transport and catabolism
